RNA processing > organelle machinery > RNA modification > C-to-U RNA editing > PPR-type RNA editing factor activities > RNA editing factor (ECD1)
Tripterygium wilfordii, MapMan bin assignment (PLAZA 5.0)

Identifier: 16.11.3.3.4.55
Parent bin: RNA processing > organelle machinery > RNA modification > C-to-U RNA editing > PPR-type RNA editing factor activities

Genes assigned to this bin (1):
- TWI23G0652
